Protein biosynthesis > aminoacyl-tRNA synthetase activities > aspartate-tRNA ligase
Olea europaea, MapMan bin assignment (PLAZA 5.0)

Identifier: 17.2.4
Parent bin: Protein biosynthesis > aminoacyl-tRNA synthetase activities

Genes assigned to this bin (4):
- Oeu014115.1
- Oeu018200.1
- Oeu019276.1
- Oeu037299.1
